# Teichoic acid biosynthesis - Borreliella valaisiana
KEGG pathway bvt00552
Organism: Borreliella valaisiana (Prokaryotes > Bacteria > Spirochaetota > Borreliella)
Projected from a reference pathway through KEGG orthologs, so not all of it need apply to this organism.
Class: Metabolism > Glycan biosynthesis and metabolism

Teichoic acids (TAs) are a class of cell surface glycopolymers found in the cell wall of Gram-positive bacteria. They are anionic polymers consisting of glycerol phosphate (GroP) or ribitol phosphate (RboP) repeat units linked by phosphodiester bonds. There are two types of teichoic acids: wall teichoic acid (WTA), which is attached to peptidoglycan by a disaccharide linkage unit, and lipoteichoic acid (LTA), which is attached to the plasma membrane by the Glc-DAG anchor. The repat units of both WTA and LTA may further be modified by glycosyl residues and/or D-alanine esters, generating structural variations.

## Reactions
* di-trans,poly-cis-Undecaprenyl diphosphate => di-trans,poly-cis-Undecaprenyl phosphate. di-trans,poly-cis-Undecaprenyl diphosphate + H2O <=> di-trans,poly-cis-Undecaprenyl phosphate + Orthophosphate (R05627, EC 3.6.1.27). Catalysed by undecaprenyl-diphosphatase: P613_01320.
* UDP-D-glucose + 1,2-Diacyl-sn-glycerol => alpha-Glc-DAG. UDP-D-glucose + 1,2-Diacyl-sn-glycerol <=> UDP + alpha-Glc-DAG (R12902, EC 2.4.1.337). Catalysed by 1,2-diacylglycerol 3-alpha-glucosyltransferase: P613_02300.
